Pathway: Nicotinate and nicotinamide metabolism - Leptospira santarosai
KEGG pathway lst00760
Organism: Leptospira santarosai (Prokaryotes > Bacteria > Spirochaetota > Leptospira)
Projected from a reference pathway through KEGG orthologs, so not all of it need apply to this organism.
Class: Metabolism > Metabolism of cofactors and vitamins

[NAD biosynthesis, aspartate => quinolinate => NAD (module M00115, complete in this genome)]
1. L-Aspartate => Iminoaspartate. L-Aspartate + Oxygen <=> Iminoaspartate + Hydrogen peroxide (R00481, EC 1.4.3.16). Catalysed by L-aspartate oxidase: LSS_02414.
2. Iminoaspartate => Quinolinate. Quinolinate + 2 H2O + Orthophosphate <=> Iminoaspartate + Glycerone phosphate (R04292, EC 2.5.1.72). Catalysed by quinolinate synthase: LSS_11395.
3. Quinolinate => Nicotinate D-ribonucleotide. Nicotinate D-ribonucleotide + Diphosphate + CO2 <=> Quinolinate + 5-Phospho-alpha-D-ribose 1-diphosphate (R03348, EC 2.4.2.19). Catalysed by nicotinate-nucleotide pyrophosphorylase (carboxylating): LSS_17155.
4. Nicotinate D-ribonucleotide <=> Deamino-NAD+. ATP + Nicotinate D-ribonucleotide <=> Diphosphate + Deamino-NAD+ (R03005, EC 2.7.7.18). Catalysed by nicotinate-nucleotide adenylyltransferase: LSS_03509.
5. Deamino-NAD+ => NAD+. ATP + Deamino-NAD+ + L-Glutamine + H2O <=> AMP + Diphosphate + NAD+ + L-Glutamate (R00257, EC 6.3.5.1). Catalysed by NAD+ synthase (glutamine-hydrolysing): LSS_02027.

[Further reactions]
* Succinate semialdehyde => Succinate. Succinate semialdehyde + NAD+ + H2O <=> Succinate + NADH + H+ (R00713, EC 1.2.1.16). Catalysed by succinate-semialdehyde dehydrogenase / glutarate-semialdehyde dehydrogenase: LSS_20316.
* Succinate semialdehyde => Succinate. Succinate semialdehyde + NADP+ + H2O <=> Succinate + NADPH + H+ (R00714, EC 1.2.1.16, 1.2.1.79). Catalysed by succinate-semialdehyde dehydrogenase / glutarate-semialdehyde dehydrogenase: LSS_20316.
* Nicotinate D-ribonucleotide => Nicotinate D-ribonucleoside. Nicotinate D-ribonucleotide + H2O <=> Nicotinate D-ribonucleoside + Orthophosphate (R03346, EC 3.1.3.5). Catalysed by 5'/3'-nucleotidase: LSS_03469.
* Deamino-NAD+ => Nicotinate D-ribonucleotide. Deamino-NAD+ + H2O <=> AMP + Nicotinate D-ribonucleotide (R03004, EC 3.6.1.9). Catalysed by nucleoside triphosphate diphosphatase: LSS_04951.
* NAD+ => Nicotinamide D-ribonucleotide. NAD+ + H2O <=> AMP + Nicotinamide D-ribonucleotide (R00103, EC 3.6.1.9). Catalysed by nucleoside triphosphate diphosphatase: LSS_04951.
* Nicotinamide D-ribonucleotide <=> NAD+. ATP + Nicotinamide D-ribonucleotide <=> Diphosphate + NAD+ (R00137, EC 2.7.7.18). Catalysed by nicotinate-nucleotide adenylyltransferase: LSS_03509.
* NAD+ => Nicotinamide. NAD+ + Histone N6-acetyl-L-lysine + H2O <=> Nicotinamide + Histone-L-lysine + O-Acetyl-ADP-ribose + H+ (R10633, EC 2.3.1.286). Catalysed by NAD-dependent protein deacetylase/lipoamidase: LSS_12869.
* NAD+ => Nicotinamide. NAD+ + Protein N6-acetyl-L-lysine + H2O <=> Nicotinamide + Protein lysine + O-Acetyl-ADP-ribose + H+ (R10634, EC 2.3.1.286). Catalysed by NAD-dependent protein deacetylase/lipoamidase: LSS_12869.
* NAD+ <=> NADP+. NADPH + NAD+ + H+ <=> NADP+ + NADH + H+ (R13176, EC 7.1.1.1). Catalysed by proton-translocating NAD(P)+ transhydrogenase subunit alpha: LSS_14351, LSS_22890; proton-translocating NAD(P)+ transhydrogenase subunit beta: LSS_00855.
* Nicotinamide D-ribonucleotide => Nicotinamide-beta-riboside. Nicotinamide D-ribonucleotide + H2O <=> Nicotinamide-beta-riboside + Orthophosphate (R02323, EC 3.1.3.5). Catalysed by 5'/3'-nucleotidase: LSS_03469.

[Modules complete in this genome]
* NAD biosynthesis, aspartate => quinolinate => NAD (M00115)
